Glycerophospholipid metabolism in Lysobacter arseniciresistens ZS79

Class: Membrane lipid metabolism. Proteins placed by automatic annotation (unreviewed entries).

Member: glycerol-3-phosphate dehydrogenase [NAD(P)(+)] (EC 1.1.1.94); glycerol-3-phosphate dehydrogenase (NAD(+)) (EC 1.1.1.8). Genes: gpsA (N799_11420, A0A0A0EU17)
  sn-glycerol 3-phosphate + NAD(+) = dihydroxyacetone phosphate + NADH + H(+) [RHEA:11092]
  sn-glycerol 3-phosphate + NADP(+) = dihydroxyacetone phosphate + NADPH + H(+) [RHEA:11096]
